Glutathione biosynthesis in Xenorhabdus vietnamensis

Class: Sulfur metabolism. Proteins placed by automatic annotation (unreviewed entries).

Sub-pathway: glutathione from L-cysteine and L-glutamate
Step 1 of 2: glutamate--cysteine ligase (EC 6.3.2.2). Genes: gshA (Xvie_00662, A0A1Y2SIX9)
  L-cysteine + L-glutamate + ATP = gamma-L-glutamyl-L-cysteine + ADP + phosphate + H(+) [RHEA:13285]
Step 2 of 2: glutathione synthase (EC 6.3.2.3). Genes: gshB (Xvie_00707, A0A1Y2SKC4)
  gamma-L-glutamyl-L-cysteine + glycine + ATP = glutathione + ADP + phosphate + H(+) [RHEA:13557]
